Galactose metabolism in Botryosphaeria dothidea

Class: Carbohydrate metabolism. Proteins placed by automatic annotation (unreviewed entries).

Member: galactokinase (EC 2.7.1.6). Genes: GTA08_BOTSDO05736 (A0A8H4N908)
  alpha-D-galactose + ATP = alpha-D-galactose 1-phosphate + ADP + H(+) [RHEA:13553]
Member: UDP-glucose--hexose-1-phosphate uridylyltransferase (EC 2.7.7.12). Genes: GTA08_BOTSDO08646 (A0A8H4ILF8)
  alpha-D-galactose 1-phosphate + UDP-alpha-D-glucose = alpha-D-glucose 1-phosphate + UDP-alpha-D-galactose [RHEA:13989]
Member: UDP-glucose 4-epimerase (EC 5.1.3.2). Genes: GTA08_BOTSDO09416 (A0A8H4IM75)
  UDP-alpha-D-glucose = UDP-alpha-D-galactose [RHEA:22168]
